Organism: Robbsia andropogonis. Proteins placed by automatic annotation (unreviewed entries).

Sub-pathway: malonyl-CoA from acetyl-CoA
Step 1 of 1: biotin carboxylase (EC 6.3.4.14). Genes: WM40_13415 (A0A0F5JZD2)
  N(6)-biotinyl-L-lysyl-[protein] + hydrogencarbonate + ATP = N(6)-carboxybiotinyl-L-lysyl-[protein] + ADP + phosphate + H(+) [RHEA:13501]
Step 1 of 1: acetyl-CoA carboxytransferase (EC 2.1.3.15). Genes: accA (WM40_23210, A0A0F5JVV9), accD (WM40_07815, A0A0F5K1L3)
  N(6)-carboxybiotinyl-L-lysyl-[protein] + acetyl-CoA = N(6)-biotinyl-L-lysyl-[protein] + malonyl-CoA [RHEA:54728]

Pathway: malonyl-CoA biosynthesis (lipid metabolism) in Robbsia andropogonis.
